AGORA2 Brevibacterium massiliense 5401308: Propanoate metabolism
Organism: Brevibacterium massiliense 5401308
10 reactions and 20 genes.

1. 2-Hydroxybutyrate:NAD+ Oxidoreductase (2HBO), EC 1.1.1.27
   2-Hydroxybutyrate + NAD+ <=> 2-Oxobutanoate + H+ + NADH  (cytosol)
   Genes: g.25151.CDS.1721

2. Acetoacetyl Coenzyme A:Acetate Coa-Transferase (AACOAT), EC 6.2.1.16
   Acetoacetate + ATP + CoA => Acetoacetyl-CoA + AMP + Diphosphate  (cytosol)
   Genes: (g.25151.CDS.470 or g.25151.CDS.1838) or (unknown gene and (g.25151.CDS.2014 or g.25151.CDS.1177 or g.25151.CDS.1838 or g.25151.CDS.26 or g.25151.CDS.1775 or g.25151.CDS.986 or g.25151.CDS.1215 or g.25151.CDS.748 or g.25151.CDS.1473))

3. Acetate Coenzyme A Ligase (ADP-Forming) (ACCOAL), EC 6.2.1.13
   ATP + CoA + Propionate => ADP + phosphate + Propanoyl-CoA  (cytosol)
   Genes: (g.25151.CDS.196 or g.25151.CDS.1954 or g.25151.CDS.211) and unknown gene

4. 2-Methylcitrate Synthase (MCITS), EC 2.3.3.5
   H2O + Oxaloacetate + Propanoyl-CoA => 2-methylcitrate(3-) + CoA + H+  (cytosol)
   Genes: g.25151.CDS.87 or g.25151.CDS.115

5. 2-methylcitrate dehydratase (MCITD), EC 4.2.1.79
   2-methylcitrate(3-) => (Z)-but-2-ene-1,2,3-tricarboxylate + H2O  (cytosol)
   Genes: g.25151.CDS.941

6. 2-methylisocitrate dehydratase (MICITD), EC 4.2.1.99
   (Z)-but-2-ene-1,2,3-tricarboxylate + H2O => (2S,3R)-3-hydroxybutane-1,2,3-tricarboxylate  (cytosol)

7. methylisocitrate lyase (MCITL2), EC 4.1.3.30
   (2S,3R)-3-hydroxybutane-1,2,3-tricarboxylate <=> Pyruvate + Succinate  (cytosol)
   Genes: g.25151.CDS.46

8. Malonyl CoA pyruvate carboxytransferase (MALCOAPYRCT)
   Malonyl-CoA + Pyruvate <=> Acetyl-CoA + Oxaloacetate  (cytosol)
   Genes: g.25151.CDS.1079

9. S 2 Methyl 3 oxopropanoyl CoA pyruvate carboxyltransferase (PYRCT)
   (S)-methylmalonyl-CoA(5-) + Pyruvate <=> Oxaloacetate + Propanoyl-CoA  (cytosol)
   Genes: g.25151.CDS.1079

10. 3-Oxopropanoate:NADP+ oxidoreductase (decarboxylating, CoA-acetylating) (MMSAD5)
   CoA + 3-oxopropanoate + NADP+ <=> H+ + Malonyl-CoA + NADPH  (cytosol)
   Genes: g.25151.CDS.508